EMBL GEMs Joostella marina DSM 19592: Anaplerotic Reactions
Organism: Joostella marina DSM 19592
5 reactions and 6 genes.
The model file names no subsystems; reactions are grouped by the subsystem or pathway that their identifiers have in BiGG, VMH, KEGG or MetaCyc, so a group may be only a fragment of its pathway.

1. Malic enzyme (NADP), EC 1.1.1.40
   L-Malate + NADP+ → CO2 + NADPH + Pyruvate  (cytosol)
   Genes: WP_008611979.1

2. Inorganic diphosphatase, EC 3.6.1.1
   H2O + Diphosphate → H+ + 2 Phosphate  (cytosol)
   Genes: WP_008611007.1 or WP_008612302.1 or WP_008615849.1

3. Inorganic triphosphatase, EC 3.6.1.25
   H2O + Inorganic triphosphate → H+ + Phosphate + Diphosphate  (cytosol)
   Genes: WP_008611007.1 or WP_008615849.1

4. Phosphoenolpyruvate carboxylase, EC 4.1.1.31
   CO2 + H2O + Phosphoenolpyruvate → H+ + Oxaloacetate + Phosphate  (cytosol)
   Genes: WP_008615010.1

5. Phosphoenolpyruvate carboxykinase, EC 4.1.1.49
   ATP + Oxaloacetate → ADP + CO2 + Phosphoenolpyruvate  (cytosol)
   Genes: WP_008611467.1

Genes: WP_008611979.1, WP_008611007.1, WP_008612302.1, WP_008615849.1, WP_008615010.1, WP_008611467.1